One subsystem of Pseudomonas_syringae_pv._aesculi_str._2250_SEED_model (yw595/SEED), a genome-scale metabolic model of Pseudomonas amygdali pv. aesculi str. 2250: 9 reactions and 9 genes.
The model file names no subsystems; reactions are grouped by the subsystem or pathway that their identifiers have in BiGG, VMH, KEGG or MetaCyc, so a group may be only a fragment of its pathway.

1. GTP 7,8-8,9-dihydrolase (pyrophosphate-forming), EC 3.5.4.25
   3 H2O + GTP -> PPi + Formate + H+ + 2,5-Diamino-6-(5'-phosphoribosylamino)-4-pyrimidineone  (cytosol)
   Genes: peg.1663 and peg.1667 and peg.3500

2. 2,5-Diamino-6-hydroxy-4-(5-phosphoribosylamino)-pyrimidine, EC 3.5.4.26
   H2O + H+ + 2,5-Diamino-6-(5'-phosphoribosylamino)-4-pyrimidineone -> NH3 + 5-Amino-6--5-phosphoribosylaminouracil  (cytosol)
   Genes: peg.1661

3. 5-amino-6-(5-phosphoribitylamino)uracil:NADP+ 1'-oxidoreductase, EC 1.1.1.193
   NADP + 5-Amino-6--5-phosphoribitylaminouracil <-> NADPH + H+ + 5-Amino-6--5-phosphoribosylaminouracil  (cytosol)
   Genes: peg.1661

4. 3,4-Dihydroxy-2-butanone 4-phosphate synthase, EC 4.1.99.12
   D-Ribulose5-phosphate -> Formate + H+ + 3-4-dihydroxy-2-butanone4-phosphate  (cytosol)
   Genes: (peg.1663 and peg.1667 and peg.3500) or (peg.1663 and peg.3500)

5. 6,7-Dimethyl-8-(1-D-ribityl)lumazine:6,7-dimethyl-8-(1-D-ribityl), EC 2.5.1.78
   4--1-D-Ribitylamino-5-aminouracil + 3-4-dihydroxy-2-butanone4-phosphate <-> 2 H2O + Phosphate + H+ + 6-7-Dimethyl-8--1-D-ribityllumazine  (cytosol)
   Genes: (peg.4260) or (peg.1664)

6. 6,7-Dimethyl-8-(1-D-ribityl)lumazine:6,7-dimethyl-8-(1-D-ribityl), EC 2.5.1.9
   2 6-7-Dimethyl-8--1-D-ribityllumazine -> Riboflavin + 4--1-D-Ribitylamino-5-aminouracil  (cytosol)
   Genes: peg.1662

7. ATP:riboflavin 5'-phosphotransferase, EC 2.7.1.26
   ATP + Riboflavin <-> ADP + FMN  (cytosol)
   Genes: peg.5109

8. ATP:FMN adenylyltransferase, EC 2.7.7.2
   ATP + FMN -> PPi + FAD  (cytosol)
   Genes: peg.5109

9. pyrimidine phosphatase, EC 3.1.3.-
   H2O + 5-Amino-6--5-phosphoribitylaminouracil -> Phosphate + H+ + 4--1-D-Ribitylamino-5-aminouracil  (cytosol)
   Genes: AUTOCOMPLETION

Genes: peg.1662, peg.1663, peg.1667, peg.3500, peg.4260, peg.1664, peg.1661, peg.5109, AUTOCOMPLETION

Subsystem: Riboflavin metabolism